Organism: Pelagibacterium lacus. Proteins placed by automatic annotation (unreviewed entries).

Sub-pathway: 2-hydroxy-3-oxobutyl phosphate from D-ribulose 5-phosphate
Step 1 of 1: 3,4-dihydroxy-2-butanone-4-phosphate synthase (EC 4.1.99.12). Genes: ribB (DVH29_01020, A0A369WB81)
  D-ribulose 5-phosphate = (2S)-2-hydroxy-3-oxobutyl phosphate + formate + H(+) [RHEA:18457]

Sub-pathway: 5-amino-6-(D-ribitylamino)uracil from GTP
Step 2 of 4: diaminohydroxyphosphoribosylaminopyrimidine deaminase (EC 3.5.4.26); 5-amino-6-(5-phosphoribosylamino)uracil reductase (EC 1.1.1.193). Genes: ribD (DVH29_08465, A0A369W414)
  2,5-diamino-6-hydroxy-4-(5-phosphoribosylamino)-pyrimidine + H2O + H(+) = 5-amino-6-(5-phospho-D-ribosylamino)uracil + NH4(+) [RHEA:21868]
  5-amino-6-(5-phospho-D-ribitylamino)uracil + NADP(+) = 5-amino-6-(5-phospho-D-ribosylamino)uracil + NADPH + H(+) [RHEA:17845]

Sub-pathway: riboflavin from 2-hydroxy-3-oxobutyl phosphate and 5-amino-6-(D-ribitylamino)uracil
Step 1 of 2: 6,7-dimethyl-8-ribityllumazine synthase (EC 2.5.1.78). Genes: ribH (DVH29_08455, A0A369W366)
  (2S)-2-hydroxy-3-oxobutyl phosphate + 5-amino-6-(D-ribitylamino)uracil = 6,7-dimethyl-8-(1-D-ribityl)lumazine + phosphate + 2 H2O + H(+) [RHEA:26152]

Pathway: riboflavin biosynthesis (cofactor biosynthesis) in Pelagibacterium lacus.
